Organism: Blastomyces gilchristii SLH14081. Proteins placed by automatic annotation (unreviewed entries).

Sub-pathway: glutathione from L-cysteine and L-glutamate
Step 1 of 2: glutamate--cysteine ligase (EC 6.3.2.2). Genes: BDBG_06587 (A0A179URX8)
  L-cysteine + L-glutamate + ATP = gamma-L-glutamyl-L-cysteine + ADP + phosphate + H(+) [RHEA:13285]
Step 2 of 2: glutathione synthase (EC 6.3.2.3). Genes: BDBG_03707 (A0A179UKJ0)
  gamma-L-glutamyl-L-cysteine + glycine + ATP = glutathione + ADP + phosphate + H(+) [RHEA:13557]

Not placed at a step:
Other members. Genes: BDBG_06630 (A0A179USK7)

Pathway: glutathione biosynthesis (sulfur metabolism) in Blastomyces gilchristii SLH14081.
